Glycerol fermentation in Brettanomyces nanus

Class: Polyol metabolism. Proteins placed by automatic annotation (unreviewed entries).

Sub-pathway: glycerone phosphate from glycerol (oxidative route)
Step 2 of 2: glycerone kinase (EC 2.7.1.29); triokinase (EC 2.7.1.28). Genes: FOA43_001760 (A0A875RY63)
  dihydroxyacetone + ATP = dihydroxyacetone phosphate + ADP + H(+) [RHEA:15773]
  D-glyceraldehyde + ATP = D-glyceraldehyde 3-phosphate + ADP + H(+) [RHEA:13941]
